# Citrate cycle (TCA cycle) - Spirosoma taeanense
KEGG pathway stae00020
Organism: Spirosoma taeanense (Prokaryotes > Bacteria > Bacteroidota > Spirosoma)
Derived from the reference map by orthology, which does not show that the pathway is active here.
Class: Metabolism > Carbohydrate metabolism

The citrate cycle (TCA cycle, Krebs cycle) is an important aerobic pathway for the final steps of the oxidation of carbohydrates and fatty acids. The cycle starts with acetyl-CoA, the activated form of acetate, derived from glycolysis and pyruvate oxidation for carbohydrates and from beta oxidation of fatty acids. The two-carbon acetyl group in acetyl-CoA is transferred to the four-carbon compound of oxaloacetate to form the six-carbon compound of citrate. In a series of reactions two carbons in citrate are oxidized to CO2 and the reaction pathway supplies NADH for use in the oxidative phosphorylation and other metabolic processes. The pathway also supplies important precursor metabolites including 2-oxoglutarate. At the end of the cycle the remaining four-carbon part is transformed back to oxaloacetate. According to the genome sequence data, many organisms seem to lack genes for the full cycle, but contain genes for specific segments.

Citrate cycle (TCA cycle, Krebs cycle) (module M00009, complete in this genome)
(1) Acetyl-CoA + Oxaloacetate <=> Citrate. Citrate + CoA <=> Acetyl-CoA + H2O + Oxaloacetate (R00351, EC 2.3.3.1). Catalysed by citrate synthase: HNV11_19430.
(2) Citrate <=> Isocitrate. Citrate <=> cis-Aconitate + H2O (R01325, EC 4.2.1.3). Catalysed by aconitate hydratase: HNV11_12970. Then: Isocitrate <=> cis-Aconitate + H2O (R01900, EC 4.2.1.3). Catalysed by aconitate hydratase: HNV11_12970. Alternatively: Citrate <=> Isocitrate (R01324, EC 4.2.1.3). Catalysed by aconitate hydratase: HNV11_12970.
(3) Isocitrate => 2-Oxoglutarate. Isocitrate + NADP+ <=> Oxalosuccinate + NADPH + H+ (R01899, EC 1.1.1.42). Catalysed by isocitrate dehydrogenase: HNV11_18480. Then: Oxalosuccinate <=> 2-Oxoglutarate + CO2 (R00268, EC 1.1.1.42). Catalysed by isocitrate dehydrogenase: HNV11_18480. Alternatively: Isocitrate + NADP+ <=> 2-Oxoglutarate + CO2 + NADPH + H+ (R00267, EC 1.1.1.42). Catalysed by isocitrate dehydrogenase: HNV11_18480.
(4) 2-Oxoglutarate + Enzyme N6-(lipoyl)lysine => [Dihydrolipoyllysine-residue succinyltransferase] S-succinyldihydrolipoyllysine. 2-Oxoglutarate + Thiamin diphosphate <=> 3-Carboxy-1-hydroxypropyl-ThPP + CO2 (R00621, EC 1.2.4.2). Catalysed by 2-oxoglutarate dehydrogenase E1 component: HNV11_03765. Then: 3-Carboxy-1-hydroxypropyl-ThPP + Enzyme N6-(lipoyl)lysine <=> [Dihydrolipoyllysine-residue succinyltransferase] S-succinyldihydrolipoyllysine + Thiamin diphosphate (R03316, EC 1.2.4.2). Catalysed by 2-oxoglutarate dehydrogenase E1 component: HNV11_03765. Alternatively: 2-Oxoglutarate + Enzyme N6-(lipoyl)lysine <=> [Dihydrolipoyllysine-residue succinyltransferase] S-succinyldihydrolipoyllysine + CO2 (R01700, EC 1.2.4.2). Catalysed by 2-oxoglutarate dehydrogenase E1 component: HNV11_03765.
(5) [Dihydrolipoyllysine-residue succinyltransferase] S-succinyldihydrolipoyllysine <=> Succinyl-CoA + Enzyme N6-(dihydrolipoyl)lysine. Succinyl-CoA + Enzyme N6-(dihydrolipoyl)lysine <=> CoA + [Dihydrolipoyllysine-residue succinyltransferase] S-succinyldihydrolipoyllysine (R02570, EC 2.3.1.61). Catalysed by 2-oxoglutarate dehydrogenase E2 component (dihydrolipoamide succinyltransferase): odhB (HNV11_03770), HNV11_10120.
(6) Enzyme N6-(dihydrolipoyl)lysine <=> Enzyme N6-(lipoyl)lysine. Enzyme N6-(dihydrolipoyl)lysine + NAD+ <=> Enzyme N6-(lipoyl)lysine + NADH + H+ (R07618, EC 1.8.1.4). Catalysed by dihydrolipoyl dehydrogenase: lpdA (HNV11_21285), lpdA (HNV11_03360).
(7) Succinyl-CoA <=> Succinate. ATP + Succinate + CoA <=> ADP + Orthophosphate + Succinyl-CoA (R00405, EC 6.2.1.5). Catalysed by succinyl-CoA synthetase alpha subunit: sucD (HNV11_05625); succinyl-CoA synthetase beta subunit: sucC (HNV11_10040).
(8) Succinate <=> Fumarate. Quinone + Succinate <=> Hydroquinone + Fumarate (R02164, EC 1.3.5.1). Catalysed by succinate dehydrogenase flavoprotein subunit: HNV11_20790; succinate dehydrogenase iron-sulfur subunit: HNV11_20785; succinate dehydrogenase cytochrome b subunit: HNV11_20795.
(9) Fumarate <=> (S)-Malate. (S)-Malate <=> Fumarate + H2O (R01082, EC 4.2.1.2). Catalysed by fumarate hydratase, class II: fumC (HNV11_10350).
(10) (S)-Malate => Oxaloacetate. (S)-Malate + NAD+ <=> Oxaloacetate + NADH + H+ (R00342, EC 1.1.1.37). Catalysed by malate dehydrogenase: mdh (HNV11_02890). Alternatively: (S)-Malate + Quinone <=> Oxaloacetate + Hydroquinone (R00361, EC 1.1.5.4). Catalysed by malate dehydrogenase (quinone): HNV11_10570.

Pyruvate oxidation, pyruvate => acetyl-CoA (module M00307, complete in this genome)
(1) Pyruvate + Thiamin diphosphate => 2-(alpha-Hydroxyethyl)thiamine diphosphate. Pyruvate + Thiamin diphosphate <=> 2-(alpha-Hydroxyethyl)thiamine diphosphate + CO2 (R00014, EC 1.2.4.1). Catalysed by pyruvate dehydrogenase E1 component subunit alpha: pdhA (HNV11_23180); pyruvate dehydrogenase E1 component subunit beta: HNV11_23570.
(2) 2-(alpha-Hydroxyethyl)thiamine diphosphate + Enzyme N6-(lipoyl)lysine <=> [Dihydrolipoyllysine-residue acetyltransferase] S-acetyldihydrolipoyllysine + Thiamin diphosphate (R03270, EC 1.2.4.1). Catalysed by pyruvate dehydrogenase E1 component subunit alpha: pdhA; pyruvate dehydrogenase E1 component subunit beta: HNV11_23570.
(3) [Dihydrolipoyllysine-residue acetyltransferase] S-acetyldihydrolipoyllysine <=> Acetyl-CoA + Enzyme N6-(dihydrolipoyl)lysine. Acetyl-CoA + Enzyme N6-(dihydrolipoyl)lysine <=> CoA + [Dihydrolipoyllysine-residue acetyltransferase] S-acetyldihydrolipoyllysine (R02569, EC 2.3.1.12). Catalysed by pyruvate dehydrogenase E2 component (dihydrolipoyllysine-residue acetyltransferase): HNV11_09275.
Alternative to steps 1-3: Pyruvate => Acetyl-CoA. Pyruvate + CoA + NAD+ <=> Acetyl-CoA + CO2 + NADH + H+ (R00209, EC 1.2.1.104). Catalysed by pyruvate dehydrogenase E1 component subunit alpha: pdhA; pyruvate dehydrogenase E1 component subunit beta: HNV11_23570; dihydrolipoyl dehydrogenase: lpdA; pyruvate dehydrogenase E2 component (dihydrolipoyllysine-residue acetyltransferase): HNV11_09275.
(4) Enzyme N6-(dihydrolipoyl)lysine <=> Enzyme N6-(lipoyl)lysine. Reaction R07618 (lpdA), as in step 6 of module M00009.

Further reactions
Oxaloacetate => Phosphoenolpyruvate. ATP + Oxaloacetate <=> ADP + Phosphoenolpyruvate + CO2 (R00341, EC 4.1.1.49). Catalysed by phosphoenolpyruvate carboxykinase (ATP): pckA (HNV11_14965).
Pyruvate => Oxaloacetate. ATP + Pyruvate + HCO3- <=> ADP + Orthophosphate + Oxaloacetate (R00344, EC 6.4.1.1). Catalysed by pyruvate carboxylase: HNV11_19990.

Compounds on the reference map, across all species
Pyruvate; Acetyl-CoA; 2-Oxoglutarate; Oxaloacetate; Succinate; Thiamin diphosphate; Phosphoenolpyruvate; Succinyl-CoA; Fumarate; (S)-Malate; Citrate; Isocitrate; cis-Aconitate; 2-(alpha-Hydroxyethyl)thiamine diphosphate; Oxalosuccinate; 3-Carboxy-1-hydroxypropyl-ThPP; Enzyme N6-(lipoyl)lysine; Enzyme N6-(dihydrolipoyl)lysine; [Dihydrolipoyllysine-residue succinyltransferase] S-succinyldihydrolipoyllysine; [Dihydrolipoyllysine-residue acetyltransferase] S-acetyldihydrolipoyllysine

Modules complete in this genome
Citrate cycle, first carbon oxidation, oxaloacetate => 2-oxoglutarate (M00010)
Citrate cycle, second carbon oxidation, 2-oxoglutarate => oxaloacetate (M00011)
Gluconeogenesis, oxaloacetate => fructose-6P (M00003)
Citrate cycle (TCA cycle, Krebs cycle) (M00009)
Pyruvate oxidation, pyruvate => acetyl-CoA (M00307)

Related pathways
Glycolysis / Gluconeogenesis; Ascorbate and aldarate metabolism; Fatty acid biosynthesis; Fatty acid degradation; Oxidative phosphorylation; Arginine biosynthesis; Alanine, aspartate and glutamate metabolism; Valine, leucine and isoleucine degradation; Tyrosine metabolism; D-Amino acid metabolism; Glyoxylate and dicarboxylate metabolism
